A KEGG organism pathway
Organism: Flavobacterium oryzagri (Prokaryotes > Bacteria > Bacteroidota > Flavobacterium)
Derived from the reference map by orthology, which does not show that the pathway is active here.
Only part of this genome's gene assignments is listed here.

Genes:
- rpoB (SCB73_11755): DNA-directed RNA polymerase subunit beta [K03043; EC 2.7.7.6]
- rpoC (SCB73_11760): DNA-directed RNA polymerase subunit beta' [K03046; EC 2.7.7.6]

This pathway is RNA polymerase - Flavobacterium oryzagri.
KEGG pathway flk03020
Class: Genetic Information Processing > Transcription
